# Glyoxylate and dicarboxylate metabolism - Alcaligenes aquatilis
KEGG pathway aaqu00630
Organism: Alcaligenes aquatilis (Prokaryotes > Bacteria > Betaproteobacteria > Alcaligenes)
Projected from a reference pathway through KEGG orthologs, so not all of it need apply to this organism.
Class: Metabolism > Carbohydrate metabolism

## Glyoxylate cycle (module M00012, complete in this genome)
1) Acetyl-CoA + Oxaloacetate <=> Citrate. Citrate + CoA <=> Acetyl-CoA + H2O + Oxaloacetate (R00351, EC 2.3.3.1, 2.3.3.5). Catalysed by citrate synthase: gltA (D3M96_06480); 2-methylcitrate synthase: D3M96_06420.
2) Citrate <=> cis-Aconitate. Citrate <=> cis-Aconitate + H2O (R01325, EC 4.2.1.3). Catalysed by aconitate hydratase: acnA (D3M96_18610), acnA (D3M96_08240); aconitate hydratase 2 / 2-methylisocitrate dehydratase: acnB (D3M96_06405).
3) cis-Aconitate <=> Isocitrate. Isocitrate <=> cis-Aconitate + H2O (R01900, EC 4.2.1.3). Catalysed by aconitate hydratase: acnA; aconitate hydratase 2 / 2-methylisocitrate dehydratase: acnB.
4) Isocitrate => Glyoxylate. Isocitrate <=> Succinate + Glyoxylate (R00479, EC 4.1.3.1). Catalysed by isocitrate/methylisocitrate lyase: D3M96_12630.
5) Acetyl-CoA + Glyoxylate <=> (S)-Malate. (S)-Malate + CoA <=> Acetyl-CoA + H2O + Glyoxylate (R00472, EC 2.3.3.9). Catalysed by malate synthase: D3M96_00475.
6) (S)-Malate <=> Oxaloacetate. (S)-Malate + NAD+ <=> Oxaloacetate + NADH + H+ (R00342, EC 1.1.1.37). Catalysed by malate dehydrogenase: D3M96_06445.

## Further reactions
* Acetyl-CoA => Acetoacetyl-CoA. 2 Acetyl-CoA <=> CoA + Acetoacetyl-CoA (R00238, EC 2.3.1.9). Catalysed by acetyl-CoA C-acetyltransferase: D3M96_00570, D3M96_14880, D3M96_19405, D3M96_11250, D3M96_11255.
* Acetoacetyl-CoA => (R)-3-Hydroxybutanoyl-CoA. (R)-3-Hydroxybutanoyl-CoA + NADP+ <=> Acetoacetyl-CoA + NADPH + H+ (R01977, EC 1.1.1.36). Catalysed by acetoacetyl-CoA reductase: phbB (D3M96_14885), phbB (D3M96_06600).
* 2-Phosphoglycolate => Glycolate. 2-Phosphoglycolate + H2O <=> Glycolate + Orthophosphate (R01334, EC 3.1.3.18). Catalysed by phosphoglycolate phosphatase: D3M96_01225, D3M96_13810.
* Glycolate + Oxygen <=> Glyoxylate + Hydrogen peroxide (R00475, EC 1.1.3.15). Catalysed by glycolate dehydrogenase FAD-linked subunit: glcD (D3M96_07035); glycolate dehydrogenase FAD-binding subunit: glcE (D3M96_07040); glycolate dehydrogenase iron-sulfur subunit: D3M96_07045.
* Hydrogen peroxide => Oxygen. 2 Hydrogen peroxide <=> Oxygen + 2 H2O (R00009, EC 1.11.1.6). Catalysed by catalase: D3M96_12900, D3M96_19795.
* Glycine => L-Serine. 5,10-Methylenetetrahydrofolate + Glycine + H2O <=> Tetrahydrofolate + L-Serine (R00945, EC 2.1.2.1). Catalysed by glycine hydroxymethyltransferase: D3M96_16605, D3M96_14935, D3M96_14950.
* Hydroxypyruvate => D-Glycerate. D-Glycerate + NAD+ <=> Hydroxypyruvate + NADH + H+ (R01388, EC 1.1.1.29, 1.1.1.81). Catalysed by glycerate dehydrogenase: D3M96_10665; glyoxylate/hydroxypyruvate reductase: D3M96_13325.
* Hydroxypyruvate => D-Glycerate. D-Glycerate + NADP+ <=> Hydroxypyruvate + NADPH + H+ (R01392, EC 1.1.1.79, 1.1.1.81). Catalysed by glyoxylate/hydroxypyruvate reductase: D3M96_13325.
* Glycine => Ammonia. Glycine + Tetrahydrofolate + NAD+ <=> 5,10-Methylenetetrahydrofolate + Ammonia + CO2 + NADH + H+ (R01221, EC 1.4.1.27). Catalysed by dihydrolipoyl dehydrogenase: lpdA (D3M96_06510), lpdA (D3M96_11140), D3M96_11195; glycine cleavage system H protein: gcvH (D3M96_03605).
* Glyoxylate => 2-Hydroxy-3-oxopropanoate. 2 Glyoxylate <=> 2-Hydroxy-3-oxopropanoate + CO2 (R00013, EC 4.1.1.47). Catalysed by tartronate-semialdehyde synthase: gcl (D3M96_03680).
* Formate <=> CO2. Formate + NAD+ <=> H+ + CO2 + NADH (R00519, EC 1.17.1.9). Catalysed by formate dehydrogenase major subunit: D3M96_04075, D3M96_18045, fdnG (D3M96_18050); formate dehydrogenase iron-sulfur subunit: D3M96_04080, fdxH (D3M96_18055); formate dehydrogenase subunit delta: D3M96_04065; formate dehydrogenase subunit gamma: D3M96_04085, D3M96_18060.
* Glycolate <=> Glyoxylate. Glycolate + NADP+ <=> Glyoxylate + NADPH + H+ (R00465, EC 1.1.1.79). Catalysed by glyoxylate/hydroxypyruvate reductase: D3M96_13325.
* Glycolate => Glyoxylate. Glycolate + Acceptor <=> Glyoxylate + Reduced acceptor (R00476, EC 1.1.99.14). Catalysed by glycolate dehydrogenase FAD-linked subunit: glcD; glycolate dehydrogenase FAD-binding subunit: glcE; glycolate dehydrogenase iron-sulfur subunit: D3M96_07045.
* Glycolate <=> Glyoxylate. Glycolate + NAD+ <=> Glyoxylate + NADH + H+ (R00717, EC 1.1.1.29). Catalysed by glycerate dehydrogenase: D3M96_10665.
* Hydroxypyruvate <=> 2-Hydroxy-3-oxopropanoate (R01394, EC 5.3.1.22). Catalysed by hydroxypyruvate isomerase: hyi (D3M96_03675).
* D-Glycerate <=> 2-Hydroxy-3-oxopropanoate. D-Glycerate + NAD+ <=> 2-Hydroxy-3-oxopropanoate + NADH + H+ (R01745, EC 1.1.1.60). Catalysed by 2-hydroxy-3-oxopropionate reductase: D3M96_03670.
* D-Glycerate <=> 2-Hydroxy-3-oxopropanoate. D-Glycerate + NADP+ <=> 2-Hydroxy-3-oxopropanoate + NADPH + H+ (R01747, EC 1.1.1.60). Catalysed by 2-hydroxy-3-oxopropionate reductase: D3M96_03670.
* D-Glycerate => 2-Phospho-D-glycerate. D-Glycerate + ATP <=> 2-Phospho-D-glycerate + ADP (R08572, EC 2.7.1.165). Catalysed by glycerate 2-kinase: D3M96_03665.
* Acetate => Acetyl-CoA. ATP + Acetate + CoA <=> AMP + Diphosphate + Acetyl-CoA (R00235, EC 6.2.1.1). Catalysed by acetyl-CoA synthetase: acs (D3M96_13590), D3M96_05300.
* N-Formylderivatives => Formate. Formamide + H2O <=> Formate + Ammonia (R00524, EC 3.5.1.49). Catalysed by formamidase: D3M96_10445.
* N-Formylderivatives => Formate. N-Formyl-L-glutamate + H2O <=> Formate + L-Glutamate (R00525, EC 3.5.1.68). Catalysed by N-formylglutamate deformylase: hutG (D3M96_18625).
* N-Formylderivatives => Formate. 10-Formyltetrahydrofolate + H2O <=> Formate + Tetrahydrofolate (R00944, EC 3.5.1.10). Catalysed by formyltetrahydrofolate deformylase: purU (D3M96_04520).
* N-Formylderivatives => Formate. L-Formylkynurenine + H2O <=> Formate + L-Kynurenine (R01959, EC 3.5.1.9). Catalysed by arylformamidase: D3M96_18580, D3M96_10485.
* meso-Tartaric acid <=> 2-Hydroxy-3-oxosuccinate. meso-Tartaric acid + NAD+ <=> 2-Hydroxy-3-oxosuccinate + NADH + H+ (R02545, EC 1.1.1.93). Catalysed by tartrate dehydrogenase/decarboxylase / D-malate dehydrogenase: D3M96_13320.
* (R,R)-Tartaric acid <=> 2-Hydroxy-3-oxosuccinate. (R,R)-Tartaric acid + NAD+ <=> 2-Hydroxy-3-oxosuccinate + NADH + H+ (R06180, EC 1.1.1.93). Catalysed by tartrate dehydrogenase/decarboxylase / D-malate dehydrogenase: D3M96_13320.

## Compounds on the reference map, across all species
Oxygen; CO2; Ammonia; Pyruvate; Acetyl-CoA; L-Glutamate; 2-Oxoglutarate; Hydrogen peroxide; Acetate; Oxaloacetate; Glycine; Succinate; Glyoxylate; Formate; L-Glutamine; L-Serine; Succinyl-CoA; Propanoyl-CoA; Glycerone phosphate; Butanoyl-CoA; (S)-Malate; Citrate; Glycolate; Hydroxypyruvate; 3-Phospho-D-glycerate; Oxalate; D-Glycerate; Glycolaldehyde; Isocitrate; Oxalyl-CoA; Acetoacetyl-CoA; cis-Aconitate; meso-Tartaric acid; 2-Phospho-D-glycerate; (S)-Methylmalonyl-CoA; Formyl-CoA; Crotonoyl-CoA; Pentanoyl-CoA; (R,R)-Tartaric acid; Dihydroxyfumarate; 2-Phosphoglycolate; 4-Hydroxy-2-oxoglutarate; 2-Hydroxy-3-oxopropanoate; D-Ribulose 1,5-bisphosphate; (R)-Methylmalonyl-CoA; Ethylene glycol; Mesaconate; 3-Ethylmalate; 3-Oxalomalate; 3-Propylmalate; Formyl phosphate; 2-Hydroxy-3-oxoadipate; 2-Hydroxy-3-oxosuccinate; trans-2,3-Epoxysuccinate; (R)-3-Hydroxybutanoyl-CoA; L-threo-3-Methylaspartate; L-Malyl-CoA; L-erythro-3-Methylmalyl-CoA; 2-Methylfumaryl-CoA; N-Formylderivatives; (2S)-Ethylmalonyl-CoA; (2S)-Methylsuccinyl-CoA; (2R)-Ethylmalonyl-CoA; D-Ribulose 1-phosphate

## Modules complete in this genome
* Glyoxylate cycle (M00012)

## Related pathways
* Glycolysis / Gluconeogenesis; Citrate cycle (TCA cycle); Pentose phosphate pathway; Fatty acid degradation; Purine metabolism; Alanine, aspartate and glutamate metabolism; Glycine, serine and threonine metabolism; Pyruvate metabolism; Carbon fixation by Calvin cycle; Vitamin B6 metabolism; Nitrogen metabolism
